One subsystem of EMBL GEMs Luteimonas mephitis DSM 12574, a genome-scale metabolic model of Luteimonas mephitis DSM 12574: 7 reactions and 7 genes.
The model file names no subsystems; reactions are grouped by the subsystem or pathway that their identifiers have in BiGG, VMH, KEGG or MetaCyc, so a group may be only a fragment of its pathway.

1. Isocitrate lyase, EC 4.1.3.1
   Isocitrate => Glyoxylate + Succinate  (cytosol)
   Genes: WP_027081172.1

2. Malate synthase, EC 2.3.3.9
   Acetyl-CoA + Glyoxylate + H2O => CoA + H+ + L-Malate  (cytosol)
   Genes: WP_027081173.1

3. Malic enzyme (NADP), EC 1.1.1.40
   L-Malate + NADP+ => CO2 + NADPH + Pyruvate  (cytosol)
   Genes: WP_027079683.1

4. Inorganic diphosphatase, EC 3.6.1.1
   H2O + Diphosphate => H+ + 2 Phosphate  (cytosol)
   Genes: WP_027079070.1 or WP_027080485.1

5. Inorganic triphosphatase, EC 3.6.1.25
   H2O + Inorganic triphosphate => H+ + Phosphate + Diphosphate  (cytosol)
   Genes: WP_027080485.1

6. Phosphoenolpyruvate carboxylase, EC 4.1.1.31
   CO2 + H2O + Phosphoenolpyruvate => H+ + Oxaloacetate + Phosphate  (cytosol)
   Genes: WP_051176376.1

7. Phosphoenolpyruvate carboxykinase, EC 4.1.1.49
   ATP + Oxaloacetate => ADP + CO2 + Phosphoenolpyruvate  (cytosol)
   Genes: WP_036134617.1

Subsystem: Anaplerotic Reactions